Organism: Sorghum bicolor
Source: MapMan bin assignment (PLAZA 5.0)

Genes assigned to this bin (2):
- LOC8061103 (threonine synthase, chloroplastic)
- LOC8063100 (threonine synthase, chloroplastic)

MapMan bin: Amino acid metabolism > biosynthesis > aspartate family > aspartate-derived amino acids > threonine > threonine synthase
Identifier: 4.1.2.2.7.1
Parent bin: Amino acid metabolism > biosynthesis > aspartate family > aspartate-derived amino acids > threonine
